One subsystem of phaeogem Laminaria digitata MALE, a genome-scale metabolic model of Laminaria digitata: 3 reactions and 17 genes.

- S-adenosyl-L-methionine + an L-histidine-[translation elongation factor 2] → a 2-[(3S)-3-amino-3-carboxypropyl]-L-histidine-[translation elongation factor 2] + S-methyl-5'-thioadenosine + H+ in the cytosol. RXN-11371, encoded by (L_digitata_M_contig3598_3_1) or (L_digitata_M_contig8892_2_1 and L_digitata_M_contig71182_1_1) or (L_digitata_M_contig69914_1_2) or (L_digitata_M_contig18457_1_1) or (L_digitata_M_contig8892_2_1) or (L_digitata_M_contig71182_1_1) or (L_digitata_M_contig14919_1_1) or (L_digitata_M_contig11193_1_1) or (L_digitata_M_contig3718_5_1 and L_digitata_M_contig14919_1_1) or (L_digitata_M_contig46536_2_1) or (L_digitata_M_contig69914_1_2 and L_digitata_M_contig18457_1_1) or (L_digitata_M_contig38740_4_1).
- 3 S-adenosyl-L-methionine + a 2-[(3S)-3-amino-3-carboxypropyl]-L-histidine-[translation elongation factor 2] → a diphthine-[translation elongation factor 2] + 3 S-adenosyl-L-homocysteine + 3 H+ in the cytosol. diphthine synthase, encoded by (L_digitata_M_contig5160_5_1) or (L_digitata_M_contig33162_2_1).
- a diphthine-[translation elongation factor 2] + ammonium + ATP → H+ + a diphthamide-[translation elongation factor 2] + AMP + diphosphate in the cytosol. diphthamide synthase, encoded by L_digitata_M_contig42033_2_1 and L_digitata_M_contig29798_1_1 and L_digitata_M_contig54719_2_1 and L_digitata_M_contig54719_1_1 and L_digitata_M_contig42033_1_1.

Subsystem: diphthamide biosynthesis I (archaea)